Pathway: O-Antigen nucleotide sugar biosynthesis - Aerococcus sanguinicola
KEGG pathway asan00541
Organism: Aerococcus sanguinicola (Prokaryotes > Bacteria > Bacilli > Aerococcus)
Projected from a reference pathway through KEGG orthologs, so not all of it need apply to this organism.
Class: Metabolism > Glycan biosynthesis and metabolism

UDP-L-FucNAc biosynthesis, UDP-GlcNAc => UDP-L-FucNAc (module M00923, complete in this genome)
(1) UDP-N-acetyl-alpha-D-glucosamine => UDP-2-acetamido-2,6-dideoxy-beta-L-arabino-hexos-4-ulose. UDP-N-acetyl-alpha-D-glucosamine <=> UDP-2-acetamido-2,6-dideoxy-beta-L-arabino-hexos-4-ulose + H2O (R09697, EC 4.2.1.115). Catalysed by UDP-N-acetylglucosamine 4,6-dehydratase: AWM72_06990.
(2) UDP-2-acetamido-2,6-dideoxy-beta-L-arabino-hexos-4-ulose <=> UDP-2-acetamido-2,6-dideoxy-beta-L-lyxo-4-hexulose (R12553, EC 1.1.1.367). Catalysed by UDP-2-acetamido-2,6-beta-L-arabino-hexul-4-ose reductase: AWM72_06995.
(3) UDP-2-acetamido-2,6-dideoxy-beta-L-lyxo-4-hexulose => UDP-2-acetamido-2,6-dideoxy-beta-L-talose. UDP-2-acetamido-2,6-dideoxy-beta-L-lyxo-4-hexulose + NADPH + H+ <=> UDP-2-acetamido-2,6-dideoxy-beta-L-talose + NADP+ (R12552, EC 1.1.1.367). Catalysed by UDP-2-acetamido-2,6-beta-L-arabino-hexul-4-ose reductase: AWM72_06995.
(4) UDP-2-acetamido-2,6-dideoxy-beta-L-talose <=> UDP-N-acetyl-beta-L-fucosamine (R10676, EC 5.1.3.28). Catalysed by UDP-N-acetyl-L-fucosamine synthase: AWM72_07000.

Further reactions
- UDP-N-acetyl-alpha-D-glucosamine => UDP-2-acetamido-4-dehydro-2,6-dideoxyglucose. UDP-N-acetyl-alpha-D-glucosamine <=> UDP-2-acetamido-4-dehydro-2,6-dideoxyglucose + H2O (R10266, EC 4.2.1.135). Catalysed by UDP-N-acetylglucosamine 4,6-dehydratase: AWM72_06970.
- UDP-glucose => UDP-glucuronate. UDP-glucose + H2O + 2 NAD+ <=> UDP-glucuronate + 2 NADH + 2 H+ (R00286, EC 1.1.1.22). Catalysed by UDPglucose 6-dehydrogenase: AWM72_02515.
- D-Glucose 1-phosphate <=> UDP-glucose. UTP + D-Glucose 1-phosphate <=> Diphosphate + UDP-glucose (R00289, EC 2.7.7.9). Catalysed by UTP--glucose-1-phosphate uridylyltransferase: AWM72_05765, AWM72_06815.
- N-Acetyl-alpha-D-glucosamine 1-phosphate => UDP-N-acetyl-alpha-D-glucosamine. UTP + N-Acetyl-alpha-D-glucosamine 1-phosphate <=> Diphosphate + UDP-N-acetyl-alpha-D-glucosamine (R00416, EC 2.7.7.23). Catalysed by bifunctional UDP-N-acetylglucosamine pyrophosphorylase / glucosamine-1-phosphate N-acetyltransferase: AWM72_03350.

Other genes on the map
- AWM72_02885: UDP-glucose 4-epimerase [K01784; EC 5.1.3.2]
- AWM72_03505: mannose-6-phosphate isomerase [K01809; EC 5.3.1.8]

Modules complete in this genome
- UDP-L-FucNAc biosynthesis, UDP-GlcNAc => UDP-L-FucNAc (M00923)
